# Protein modification > phosphorylation > CMGC protein kinase superfamily > protein kinase (RCK)

Organism: Acer truncatum
Source: MapMan bin assignment (PLAZA 5.0)

Genes assigned to this bin (1):
- Atru.chr6.1448

Identifier: 18.4.3.7
Parent bin: Protein modification > phosphorylation > CMGC protein kinase superfamily
